Thymidylate biosynthesis in Lysinibacter HNR

Genome GCF_029760935.1 (Actinomycetota); 4 of 7 orthologous groups present.

- Dcd, dCTP deaminase (COG0717; EC 3.5.4.13): FrondiHNR_RS12710 (WP_279353137.1, 201 aa)
  dCTP + H2O + H(+) = dUTP + NH4(+)
- Dut, dUTP pyrophosphatase (dUTPase) (COG0756; EC 3.6.1.23): FrondiHNR_RS07525 (WP_279352172.1, 150 aa)
  dUTP + H2O = dUMP + diphosphate + H(+)
- ThyA, Thymidylate synthase (COG0207; EC 2.1.1.45): FrondiHNR_RS01935 (WP_279353564.1, 269 aa)
  dUMP + (6R)-5,10-methylene-5,6,7,8-tetrahydrofolate = 7,8-dihydrofolate + dTMP
- Tmk, Thymidylate kinase (COG0125; EC 2.7.4.9): FrondiHNR_RS11625 (WP_279352938.1, 207 aa)
  dTMP + ATP = dTDP + ADP
Not found in this genome: NrdD (COG1328), Dut2 (COG4508), ThyX (COG1351)
